dTMP de novo biosynthesis (mitochondrial) in Heterosigma akashiwo
Subsystem of 16bestgem Heterosigma akashiwo, a genome-scale metabolic model of Heterosigma akashiwo. It holds 3 reactions and 9 genes.

- a 7,8-dihydrofolate + NADPH + H+ -> a tetrahydrofolate + NADP+ in the cytosol. 5,6,7,8-Tetrahydrofolate:NADP+ oxidoreductase, encoded by (H_akashiwo_Contig98_1_1) or (H_akashiwo_Contig1234_7_1 and H_akashiwo_Contig1093_4_1) or (H_akashiwo_Contig73_34_1) or (H_akashiwo_Contig11_40_1).
- L-serine + a tetrahydrofolate <-> glycine + a 5,10-methylenetetrahydrofolate + H2O in the cytosol. 5,10-Methylenetetrahydrofolate:glycine hydroxymethyltransferase, encoded by (H_akashiwo_Contig60_22_2) or (H_akashiwo_Contig152_2_1).
- a 5,10-methylenetetrahydrofolate + dUMP -> dTMP + a 7,8-dihydrofolate in the cytosol. 5,10-Methylenetetrahydrofolate:dUMP C-methyltransferase, encoded by (H_akashiwo_Contig1234_7_1 and H_akashiwo_Contig1093_4_1) or (H_akashiwo_Contig98_1_1) or (H_akashiwo_Contig1021_1_1) or (H_akashiwo_Contig916_5_1).

Genes: H_akashiwo_Contig98_1_1, H_akashiwo_Contig1234_7_1, H_akashiwo_Contig1093_4_1, H_akashiwo_Contig73_34_1, H_akashiwo_Contig11_40_1, H_akashiwo_Contig60_22_2, H_akashiwo_Contig152_2_1, H_akashiwo_Contig1021_1_1, H_akashiwo_Contig916_5_1